Gnrhr
Organism: Mus musculus (translated from human by orthology)
Identifier: Q01776
Protein name: Gonadotropin-releasing hormone receptor

Regulation collected from pathway and interaction resources:
1. Gnrh1 (Progonadoliberin-1) activates Gnrhr [CellCall, CellChatDB, CellPhoneDB, CellTalkDB, Fantom5, Guide2Pharma, HPMR, HPRD, KEGG, KEGG-MEDICUS, Ramilowski2015, SPIKE, STRING, Wang, connectomeDB2020, iTALK, scConnect; PMID 11726197, 17095587, 17452338, 414473, 9414473, 19640273, 26398856, 26774084, 4930860]
2. Lhx3 (LIM/homeobox protein Lhx3) acts on Gnrhr [SPIKE; PMID 16613990]
3. Nr5a1 (Steroidogenic factor 1) activates Gnrhr [SPIKE; PMID 15561800]
4. Smad2 (SMAD family member 2) activates Gnrhr [SPIKE; PMID 15561800]
5. Smad3 (SMAD family member 3) activates Gnrhr [SPIKE; PMID 15561800]
6. Smad4 (SMAD family member 4) activates Gnrhr [SPIKE; PMID 15561800]
7. Signalling regulators without a cited paper, each activates Gnrhr: Canx [Wang]
8. Signalling regulators without a cited paper, each acts on Gnrhr: Nsmf [CellPhoneDB]
9. Nr5a1 (Steroidogenic factor 1) induces transcription of Gnrhr [ExTRI, TFactS; PMID 11158337, 16613990, 17293441, 9002645, 9607816]
10. Esr1 (Estrogen receptor) represses transcription of Gnrhr [ExTRI, GEREDB, HTRIdb; PMID 12947046, 18414489]
11. Ascl1 (Achaete-scute homolog 1) induces transcription of Gnrhr [ExTRI, Pavlidis2021; PMID 18760324]
12. Creb1 (Cyclic AMP-responsive element-binding protein 1) induces transcription of Gnrhr [ExTRI, NTNU.Curated, RegNetwork, TRED, DoRothEA confidence D; PMID 11466226]
13. Gata2 (Endothelial transcription factor GATA-2) induces transcription of Gnrhr [ExTRI, NTNU.Curated, PAZAR, TFactS, DoRothEA confidence D; PMID 23211524]
14. Jun (Transcription factor Jun) induces transcription of Gnrhr [ExTRI, RegNetwork, TFactS, TRED, TRRD, DoRothEA confidence A; PMID 15226417]
15. Lhx3 (LIM/homeobox protein Lhx3) induces transcription of Gnrhr [ExTRI, TFe, DoRothEA confidence A; PMID 16613990]
16. Msx1 (Homeobox protein MSX-1) represses transcription of Gnrhr [ExTRI, NTNU.Curated; PMID 23371388]
17. Neurod1 (Neurogenic differentiation factor 1) induces transcription of Gnrhr [ExTRI, Pavlidis2021; PMID 18760324]
18. Nr3c1 (Glucocorticoid receptor) induces transcription of Gnrhr [ExTRI, NTNU.Curated; PMID 12644302]
19. Pou2f1 represses transcription of Gnrhr [ExTRI, NTNU.Curated; PMID 12446597]
20. Transcription factors without a cited paper, each induces transcription of Gnrhr: Gata3 [TFactS]